EMBL GEMs Xylophilus ampelinus CCH5 B3: Membrane bioenergetics
Organism: Xylophilus ampelinus CCH5 B3
3 reactions and 1 gene.
The model file names no subsystems; reactions are grouped by the subsystem or pathway that their identifiers have in BiGG, VMH, KEGG or MetaCyc, so a group may be only a fragment of its pathway.

reaction | equation | compartment | EC | gene rule | PMID
FMNRy: FMN reductase  NADPH dependent | FMN + H+ + Nicotinamide adenine dinucleotide phosphate - reduced -> Nicotinamide adenine dinucleotide phosphate + Flavin mononucleotide reduced | cytosol | - | - | -
CYTB_B3: Menauinol oxidase  72 protons | 4 H+ [cytosol] + 0.5 O2 [cytosol] + Menaquinol 7 [cytosol] -> H2O [cytosol] + 4 H+ [extracellular space] + Menaquinone 7 [cytosol] | several | - | - | -
NADH4: NADH dehydrogenase  Menaquinone 7  no proton | H+ + Nicotinamide adenine dinucleotide - reduced + Menaquinone 7 -> Nicotinamide adenine dinucleotide + Menaquinol 7 | cytosol | - | WP_066115362.1 | -